Glycerol fermentation in Kockovaella imperatae

Class: Polyol metabolism. Proteins placed by automatic annotation (unreviewed entries).

Sub-pathway: glycerone phosphate from glycerol (oxidative route)
Step 2 of 2: glycerone kinase (EC 2.7.1.29); triokinase (EC 2.7.1.28). Genes: BD324DRAFT_626531 (A0A1Y1UEZ2), BD324DRAFT_640695 (A0A1Y1USR2)
  dihydroxyacetone + ATP = dihydroxyacetone phosphate + ADP + H(+) [RHEA:15773]
  D-glyceraldehyde + ATP = D-glyceraldehyde 3-phosphate + ADP + H(+) [RHEA:13941]
